Organism: Glycine max
Source: MapMan bin assignment (MapMan store resource 533)

Genes assigned to this bin (1):
- LOC100807942 (protein CONSERVED ONLY IN THE GREEN LINEAGE 160, chloroplastic)

MapMan bin: Photosynthesis > photophosphorylation > ATP synthase complex > assembly > assembly factor (CGL160)
Identifier: 1.1.9.3.1
Parent bin: Photosynthesis > photophosphorylation > ATP synthase complex > assembly
